MapMan bin: Protein translocation > chloroplast > outer envelope TOC translocation system > receptor GTPase (Toc33/Toc34)
Species: Oryza sativa Kitaake
Database: MapMan bin assignment (PLAZA 5.0)
Identifier: 23.1.2.3
Parent bin: Protein translocation > chloroplast > outer envelope TOC translocation system

Genes assigned to this bin (1):
- OsKitaake03g105500
